A KEGG organism pathway
Organism: Macaca mulatta (rhesus monkey) (Eukaryotes > Animals > Mammals > Primates)
The steps and any description are KEGG's general ones. This genome's genes are matched to them by orthology.

[Interactions and regulation (reference wiring, genes placed by orthology)]
The complex of TRDN/114669757 [TRDN] + ASPH + RYR2 binds CASQ2.
TRDN/114669757 [TRDN] binds HRC.
HRC binds ATP2A3/ATP2A1/ATP2A2.
Calcium cation binds TNNC1.
TNNC1 binds TNNI3 and TNNT2.
TNNI3 binds TNNT2.
TNNI3 dissociates from ACTC1.
TNNT2 binds TPM1 group (TPM1, TPM2, TPM3, TPM4).
TPM1 group binds ACTC1.
ACTC1 binds MYH7 group (MYH7, MYH6, MYL2, MYL3, MYL4).
Calcium cation dissociates from TNNC1.
TNNI3 binds ACTC1.
TNNT2 binds TNNC1.
ACTC1 dissociates from MYH7 group.

[Genes]
100423866: cytochrome c oxidase subunit 7c [K02272]
100424587: cytochrome c oxidase subunit 6c [K02268]
COX6B2 (100425382): cytochrome c oxidase subunit 6B2 [K02267]
COX6C (100428417): cytochrome c oxidase subunit 6C [K02268]
COX7B2 (100428437): cytochrome c oxidase subunit 7B2, mitochondrial [K02271]
MYH7 (100428939): myosin-7 [K17751]
COX7C (100429280): cytochrome c oxidase subunit 7C, mitochondrial [K02272]
106992283: cytochrome c oxidase subunit 7a [K02270]
106993150: cytochrome c oxidase subunit 8 [K02273]
CACNG8 (106994852): voltage-dependent calcium channel gamma-8 subunit [K04873]
106994954: cytochrome c oxidase subunit 6c [K02268]
COX8C (106996000): cytochrome c oxidase subunit 8 [K02273]
COX7C (106998836): cytochrome c oxidase subunit 7c [K02272]
114669757: triadin [K23449]
114671073: cytochrome c oxidase subunit 7c [K02272]
114673956: cytochrome c oxidase subunit 7c [K02272]
114674848: cytochrome c oxidase subunit 7a [K02270]
114677410: cytochrome c oxidase subunit 7c [K02272]
114678228: cytochrome c oxidase subunit 7c [K02272]
114678786: cytochrome c oxidase subunit 7c [K02272]
114679364: cytochrome c oxidase subunit 7c [K02272]
114679428: cytochrome c oxidase subunit 7c [K02272]
114680400: cytochrome c oxidase subunit 7c [K02272]
COX1 (2846624): cytochrome c oxidase subunit I [K02256; EC 7.1.1.9]
CYTB (2846625): cytochrome b [K00412]
COX2 (2846628): cytochrome c oxidase subunit II [K02261]
COX3 (2846633): cytochrome c oxidase subunit III [K02262]
SLC8A1 (574193): sodium/calcium exchanger 1 precursor [K05849]
UQCRC1 (677864): cytochrome b-c1 complex subunit 1, mitochondrial [K00414]
COX7A1 (692060): cytochrome c oxidase subunit 7AH [K02270]
COX5A (692061): cytochrome c oxidase subunit 5A, mitochondrial precursor [K02264]
COX6B1 (692062): cytochrome c oxidase subunit 6B1 [K02267]
CACNA2D3 (693356): voltage-dependent calcium channel subunit alpha-2/delta-3 isoform X1 [K04860]
COX4I1 (693811): cytochrome c oxidase subunit 4 isoform 1, mitochondrial [K02263]
CACNA1D (693924): voltage-dependent L-type calcium channel subunit alpha-1D isoform X1 [K04851]
CACNB4 (695172): voltage-dependent L-type calcium channel subunit beta-4 [K04865]
CACNB1 (695864): voltage-dependent L-type calcium channel subunit beta-1 isoform X2 [K04862]
ATP1B4 (696160): protein ATP1B4 [K01540]
CACNG2 (696294): voltage-dependent calcium channel gamma-2 subunit [K04867]
TPM2 (696604): tropomyosin beta chain isoform X1 [K10374]
COX6A1 (696956): cytochrome c oxidase subunit 6a [K02266]
TNNC1 (697047): troponin C, slow skeletal and cardiac muscles [K05865]
ACTC1 (697367): actin, alpha cardiac muscle 1 [K12314]
697409: cytochrome c oxidase subunit 5a [K02264]
UQCRC2 (697967): cytochrome b-c1 complex subunit 2, mitochondrial [K00415]
TNNI3 (698470): troponin I, cardiac muscle isoform X2 [K12044]
ASPH (699884): aspartyl/asparaginyl beta-hydroxylase isoform X7 [K00476; EC 1.14.11.16]
UQCRFS1 (700087): cytochrome b-c1 complex subunit Rieske, mitochondrial [K00411; EC 7.1.1.8]
ATP1B1 (700443): sodium/potassium-transporting ATPase subunit beta-1 [K01540]
CYC1 (700518): cytochrome c1, heme protein, mitochondrial [K00413]
UQCRB (701223): ubiquinol-cytochrome c reductase subunit 7 [K00417]
CACNB2 (701226): voltage-dependent L-type calcium channel subunit beta-2 [K04863]
CACNG3 (701324): voltage-dependent calcium channel gamma-3 subunit [K04868]
701661: cytochrome c oxidase subunit 5b [K02265]
CACNA2D2 (702429): voltage-dependent calcium channel subunit alpha-2/delta-2 isoform X7 [K04859]
703685: cytochrome c oxidase subunit 6c [K02268]
FXYD2 (704049): sodium/potassium-transporting ATPase subunit gamma isoform X1 [K01538]
705178: cytochrome b-c1 complex subunit Rieske, mitochondrial [K00411; EC 7.1.1.8]
TPM1 (705236): tropomyosin alpha-1 chain isoform X8 [K10373]
COX7B (706099): cytochrome c oxidase subunit 7B, mitochondrial [K02271]
ATP1A3 (706513): sodium/potassium-transporting ATPase subunit alpha-3 [K01539; EC 7.2.2.13]
COX5B (707227): cytochrome c oxidase subunit 5b [K02265]
ATP2A3 (707768): sarcoplasmic/endoplasmic reticulum calcium ATPase 3 isoform X3 [K05853; EC 7.2.2.10]
UQCRH (707968): cytochrome b-c1 complex subunit 6, mitochondrial [K00416]
ATP2A1 (708058): sarcoplasmic/endoplasmic reticulum calcium ATPase 1 isoform X1 [K05853; EC 7.2.2.10]
CACNB3 (708091): voltage-dependent L-type calcium channel subunit beta-3 [K04864]
CACNA2D1 (708215): voltage-dependent calcium channel subunit alpha-2/delta-1 isoform X1 [K04858]
UQCR11 (708396): ubiquinol-cytochrome c reductase, 6.4kDa subunit [K00420]
CACNA1S (708706): voltage-dependent L-type calcium channel subunit alpha-1S [K04857]
UQCRQ (708950): ubiquinol-cytochrome c reductase, complex III subunit VII, 9.5kDa [K00418]
TNNT2 (709882): troponin T, cardiac muscle [K12045]
710274: cytochrome c oxidase subunit 5b [K02265]
ATP1A1 (710368): sodium/potassium-transporting ATPase subunit alpha-1 [K01539; EC 7.2.2.13]
SLC9A6 (710429): sodium/hydrogen exchanger 6 isoform X2 [K12041]
ATP2A2 (710702): sarcoplasmic/endoplasmic reticulum calcium ATPase 2 isoform X3 [K05853; EC 7.2.2.10]
SLC9A7 (710906): sodium/hydrogen exchanger 7 isoform X1 [K12041]
MYL2 (711937): myosin regulatory light chain 2, ventricular/cardiac muscle isoform [K10351]
MYL3 (712209): myosin light chain 3 isoform X1 [K12749]
CASQ2 (712373): calsequestrin-2 isoform X1 [K23445]
COX7A2L (712764): cytochrome c oxidase subunit 7A-related protein, mitochondrial [K02270]
SLC8A3 (713061): sodium/calcium exchanger 3 isoform X2 [K05849]
COX4I2 (713095): cytochrome c oxidase subunit 4 isoform 2, mitochondrial [K02263]
TRDN (713373): triadin [K23449]
MYH6 (713471): myosin-6 [K17751]
COX6A2 (713995): cytochrome c oxidase subunit 6A2, mitochondrial [K02266]
CACNA1F (715787): voltage-dependent L-type calcium channel subunit alpha-1F [K04853]
ATP1B2 (716093): sodium/potassium-transporting ATPase subunit beta-2 [K01540]
TPM3 (716336): tropomyosin alpha-3 chain [K09290]
ATP1B3 (716682): sodium/potassium-transporting ATPase subunit beta-3 [K01540]
RYR2 (717179): ryanodine receptor 2 isoform X1 [K04962]
MYL4 (717354): myosin light chain 4 isoform X1 [K12750]
COX7A2 (717879): cytochrome c oxidase subunit 7a [K02270]
COX8A (718007): cytochrome c oxidase subunit 8A, mitochondrial [K02273]
SLC8A2 (718243): sodium/calcium exchanger 2 isoform X1 [K05849]
CACNG5 (718465): voltage-dependent calcium channel gamma-5 subunit isoform X1 [K04870]
CACNG4 (718540): voltage-dependent calcium channel gamma-4 subunit isoform X2 [K04869]
CACNG1 (718591): voltage-dependent calcium channel gamma-1 subunit [K04866]
HRC (718647): sarcoplasmic reticulum histidine-rich calcium-binding protein isoform X1 [K23450]
TPM4 (719428): tropomyosin alpha-4 chain isoform X1 [K10375]
ATP1A4 (719623): sodium/potassium-transporting ATPase subunit alpha-4 isoform X1 [K01539; EC 7.2.2.13]
SLC9A1 (720079): sodium/hydrogen exchanger 1 isoform X3 [K05742]
ATP1A2 (720191): sodium/potassium-transporting ATPase subunit alpha-2 [K01539; EC 7.2.2.13]
CACNG7 (720271): voltage-dependent calcium channel gamma-7 subunit isoform X1 [K04872]
CACNG6 (720548): voltage-dependent calcium channel gamma-6 subunit [K04871]
UQCR10 (720636): ubiquinol-cytochrome c reductase subunit 9 [K00419]
CACNA2D4 (721703): voltage-dependent calcium channel subunit alpha-2/delta-4 [K04861]
CACNA1C (721721): voltage-dependent L-type calcium channel subunit alpha-1C isoform X13 [K04850]

[Compounds on the reference map, across all species]
Calcium cation; H+; Potassium cation; Sodium cation

Name of this pathway: Cardiac muscle contraction - Macaca mulatta (rhesus monkey)
KEGG pathway mcc04260
Class: Organismal Systems > Circulatory system

Contraction of the heart is a complex process initiated by the electrical excitation of cardiac myocytes (excitation-contraction coupling, ECC). In cardiac myocytes, Ca2+ influx induced by activation of voltage-dependent L-type Ca channels (DHP receptors) upon membrane depolarization triggers the release of Ca2+ via Ca2+ release channels (ryanodine receptors) of sarcoplasmic reticulum (SR) through a Ca2+ -induced Ca release (CICR) mechanism. Ca2+ ions released via the CICR mechanism diffuse through the cytosolic space to contractile proteins to bind to troponinC resulting in the release of inhibition induced by troponinI. The Ca2+ binding to troponinC thereby triggers the sliding of thin and thick filaments, that is, the activation of a crossbridge and subsequent cardiac force development and/or cell shortening. Recovery occurs as Ca2+ is pumped out of the cell by the Na+/Ca2+ exchanger (NCX) or is returned to the sarcoplasmic reticulum (SR) by sarco(endo)plasmic Ca2+ -ATPase (SERCA) pumps on the non-junctional region of the SR.

[Related pathways]
Calcium signaling pathway

[References]
Bers DM. Calcium cycling and signaling in cardiac myocytes. Annu Rev Physiol 70:23-49 (2008) doi:10.1146/annurev.physiol.70.113006.100455
Bers DM. Cardiac excitation-contraction coupling. Nature 415:198-205 (2002) doi:10.1038/415198a
Endoh M. Signal transduction and Ca2+ signaling in intact myocardium. J Pharmacol Sci 100:525-37 (2006) doi:10.1254/jphs.CPJ06009X
Endoh M. Cardiac Ca2+ signaling and Ca2+ sensitizers. Circ J 72:1915-25 (2008) doi:10.1253/circj.CJ-08-0838
Bers DM and Despa S. Cardiac myocytes Ca2+ and Na+ regulation in normal and failing hearts. J Pharmacol Sci 100:315-22 (2006) doi:10.1254/jphs.CPJ06001X
Gordon AM et al. Regulation of contraction in striated muscle. Physiol Rev 80:853-924 (2000) doi:10.1152/physrev.2000.80.2.853
Phrommintikul A and Chattipakorn N. Roles of cardiac ryanodine receptor in heart failure and sudden cardiac death. Int J Cardiol 112:142-52 (2006) doi:10.1016/j.ijcard.2005.11.106
Lacinova L. Voltage-dependent calcium channels. Gen Physiol Biophys 24 Suppl 1:1-78 (2005)
Lingrel J et al. Functional roles of the alpha isoforms of the Na,K-ATPase. Ann N Y Acad Sci 986:354-9 (2003) doi:10.1111/j.1749-6632.2003.tb07214.x
Berg JS et al. A millennial myosin census. Mol Biol Cell 12:780-94 (2001) doi:10.1091/mbc.12.4.780
Parmacek MS and Solaro RJ. Biology of the troponin complex in cardiac myocytes. Prog Cardiovasc Dis 47:159-76 (2004) doi:10.1016/j.pcad.2004.07.003
Yamashita H et al. Myosin light chain isoforms modify force-generating ability of cardiac myosin by changing the kinetics of actin-myosin interaction. Cardiovasc Res 60:580-8 (2003) doi:10.1016/j.cardiores.2003.09.011
Pritchard TJ and Kranias EG. Junctin and the histidine-rich Ca2+ binding protein: potential roles in heart failure and arrhythmogenesis. J Physiol 587:3125-33 (2009) doi:10.1113/jphysiol.2009.172171
Landstrom AP et al. Calcium Signaling and Cardiac Arrhythmias. Circ Res 120:1969-1993 (2017) doi:10.1161/CIRCRESAHA.117.310083
